Isoleucine, leucine, valine biosynthesis in Alkalicella caledoniensis LB2

Genome GCF_014467015.1 (Clostridia); 4 of 11 orthologous groups present.

- IlvA, Threonine deaminase (COG1171; EC 4.3.1.19): HYG86_RS08870 (WP_213168949.1, 405 aa)
- LeuC, 3-isopropylmalate dehydratase large subunit (COG0065; EC 4.2.1.33): HYG86_RS14490 (WP_213166294.1, 405 aa)
- LeuD, 3-isopropylmalate dehydratase small subunit (COG0066; EC 4.2.1.33): HYG86_RS14495 (WP_213166295.1, 174 aa)
- AspB, Alanine aminotransferase (COG0436; EC 2.6.1.2): HYG86_RS06865 (WP_213168278.1, 392 aa), HYG86_RS07845 (WP_213168620.1, 372 aa), HYG86_RS12500 (WP_213165904.1, 394 aa)
Not found in this genome: IlvB (COG0028), IlvH (COG0440), IlvC (COG0059), IlvD (COG0129), LeuA (COG0119), IlvE (COG0115), TyrB (COG1448)
